Clusters of the STRING functional association network
Organism: Curtobacterium citreum

Structural constituent of ribosome: rplI (50S ribosomal protein L9); rpsR (30S ribosomal protein S18); rpsF (30S ribosomal protein S6); rpmH (50S ribosomal protein L34); rplU (50S ribosomal protein L21); rpmA (50S ribosomal protein L27); rpmB (50S ribosomal protein L28); rpmG (50S ribosomal protein L33); rpsN (30S ribosomal protein S14); rplL (50S ribosomal protein L7); rplJ (50S ribosomal protein L10); rplA (50S ribosomal protein L1); rplK (50S ribosomal protein L11); rpmF (50S ribosomal protein L32); rpsP (30S ribosomal protein S16); rplS (50S ribosomal protein L19); rpsB (30S ribosomal protein S2); rpmI (50S ribosomal protein L35); rplT (50S ribosomal protein L20); rpsD (30S ribosomal protein S4); efp (Elongation factor P); rplY (50S ribosomal protein L25); rpsL (30S ribosomal protein S12); rpsG (30S ribosomal protein S7); fusA (Elongation factor G); tuf (Elongation factor Tu); rpsJ (30S ribosomal protein S10); rplC (50S ribosomal protein L3); rplD (50S ribosomal protein L4); rplW (50S ribosomal protein L23); rplB (50S ribosomal protein L2); rpsS (30S ribosomal protein S19); rplV (50S ribosomal protein L22); rpsC (30S ribosomal protein S3); rplP (50S ribosomal protein L16); rpmC (50S ribosomal protein L29); rpsQ (30S ribosomal protein S17); rplN (50S ribosomal protein L14); rplX (50S ribosomal protein L24); rplE (50S ribosomal protein L5); rpsH (30S ribosomal protein S8); rplF (50S ribosomal protein L6); rplR (50S ribosomal protein L18); rpsE (30S ribosomal protein S5); rpmD (50S ribosomal protein L30); rplO (50S ribosomal protein L15); rpsM (30S ribosomal protein S13); rpsK (30S ribosomal protein S11); rplQ (50S ribosomal protein L17); rpsT (30S ribosomal protein S20); rpsO (30S ribosomal protein S15); rplM (50S ribosomal protein L13); rpsI (30S ribosomal protein S9); rpmJ (50S ribosomal protein L36); rpmE2 (RpmE2)
Mixed, incl. DivIVA domain, and Transglycosylase: crgA (Septation inhibitor protein); KTR07983.1 (Hypothetical protein); KTR03669.1 (Cell division protein SepF); KTR03670.1 (Membrane protein); KTR03671.1 (Cell division protein)
Protein kinase domain, and Forkhead associated domain: KTR23660.1 (Hypothetical protein); KTR23256.1 (Serine/threonine protein kinase); KTR23215.1 (Serine/threonine protein kinase); KTR23216.1 (Cell division protein FtsI); KTR23217.1 (Cell division protein FtsW); KTR23218.1 (Protein phosphatase); KTR23219.1 (Hypothetical protein); KTR23220.1 (Phosphopeptide-binding protein); KTR20406.1 (Serine/threonine protein kinase); KTR20407.1 (Cell division protein FtsK); KTR15460.1 (Hypothetical protein); KTR15468.1 (Transcriptional regulator)
Mixed, incl. YscD, cytoplasmic domain, and Cell cycle protein: KTR23256.1 (Serine/threonine protein kinase); KTR23216.1 (Cell division protein FtsI); KTR23217.1 (Cell division protein FtsW); KTR23218.1 (Protein phosphatase); KTR23219.1 (Hypothetical protein); KTR23220.1 (Phosphopeptide-binding protein)
Structural constituent of ribosome: rplI (50S ribosomal protein L9); rpsR (30S ribosomal protein S18); rpsF (30S ribosomal protein S6); rplU (50S ribosomal protein L21); rpmA (50S ribosomal protein L27); rpmB (50S ribosomal protein L28); rpmG (50S ribosomal protein L33); rpsN (30S ribosomal protein S14); rplL (50S ribosomal protein L7); rplJ (50S ribosomal protein L10); rplA (50S ribosomal protein L1); rplK (50S ribosomal protein L11); rpmF (50S ribosomal protein L32); rpsP (30S ribosomal protein S16); rplS (50S ribosomal protein L19); rpsB (30S ribosomal protein S2); rpmI (50S ribosomal protein L35); rplT (50S ribosomal protein L20); rpsD (30S ribosomal protein S4); rpsL (30S ribosomal protein S12); rpsG (30S ribosomal protein S7); fusA (Elongation factor G); tuf (Elongation factor Tu); rpsJ (30S ribosomal protein S10); rplC (50S ribosomal protein L3); rplD (50S ribosomal protein L4); rplW (50S ribosomal protein L23); rplB (50S ribosomal protein L2); rpsS (30S ribosomal protein S19); rplV (50S ribosomal protein L22); rpsC (30S ribosomal protein S3); rplP (50S ribosomal protein L16); rpmC (50S ribosomal protein L29); rpsQ (30S ribosomal protein S17); rplN (50S ribosomal protein L14); rplX (50S ribosomal protein L24); rplE (50S ribosomal protein L5); rpsH (30S ribosomal protein S8); rplF (50S ribosomal protein L6); rpsE (30S ribosomal protein S5); rpmD (50S ribosomal protein L30); rplO (50S ribosomal protein L15); rpsM (30S ribosomal protein S13); rpsK (30S ribosomal protein S11); rplQ (50S ribosomal protein L17); rpsO (30S ribosomal protein S15); rplM (50S ribosomal protein L13); rpsI (30S ribosomal protein S9); rpmJ (50S ribosomal protein L36)
Beta-lactamase, and Serine-type exopeptidase activity: KTR25246.1 (Hypothetical protein); KTR24082.1 (Beta-lactamase); KTR24104.1 (Hypothetical protein); KTR11800.1 (Hypothetical protein); KTR08766.1 (Hypothetical protein)
Structural constituent of ribosome: rplI (50S ribosomal protein L9); rpsR (30S ribosomal protein S18); rpsF (30S ribosomal protein S6); rplU (50S ribosomal protein L21); rpmA (50S ribosomal protein L27); rplL (50S ribosomal protein L7); rplJ (50S ribosomal protein L10); rplA (50S ribosomal protein L1); rplK (50S ribosomal protein L11); rpsP (30S ribosomal protein S16); rplS (50S ribosomal protein L19); rpsB (30S ribosomal protein S2); rplT (50S ribosomal protein L20); rpsD (30S ribosomal protein S4); rpsL (30S ribosomal protein S12); rpsG (30S ribosomal protein S7); rpsJ (30S ribosomal protein S10); rplC (50S ribosomal protein L3); rplD (50S ribosomal protein L4); rplW (50S ribosomal protein L23); rplB (50S ribosomal protein L2); rpsS (30S ribosomal protein S19); rplV (50S ribosomal protein L22); rpsC (30S ribosomal protein S3); rplP (50S ribosomal protein L16); rpmC (50S ribosomal protein L29); rpsQ (30S ribosomal protein S17); rplN (50S ribosomal protein L14); rplX (50S ribosomal protein L24); rplE (50S ribosomal protein L5); rpsH (30S ribosomal protein S8); rplF (50S ribosomal protein L6); rpsE (30S ribosomal protein S5); rpmD (50S ribosomal protein L30); rplO (50S ribosomal protein L15); rpsM (30S ribosomal protein S13); rpsK (30S ribosomal protein S11); rplQ (50S ribosomal protein L17); rpsO (30S ribosomal protein S15); rplM (50S ribosomal protein L13); rpsI (30S ribosomal protein S9)
Peptidase M23, and Glycosyl hydrolases family 18: KTR20364.1 (Hypothetical protein); KTR18984.1 (Hypothetical protein); KTR15898.1 (Hypothetical protein); KTR15899.1 (Hypothetical protein); KTR10780.1 (Hypothetical protein)
Structural constituent of ribosome: rpsF (30S ribosomal protein S6); rpsP (30S ribosomal protein S16); rpsB (30S ribosomal protein S2); rpsD (30S ribosomal protein S4); rpsL (30S ribosomal protein S12); rpsG (30S ribosomal protein S7); rpsJ (30S ribosomal protein S10); rplC (50S ribosomal protein L3); rplD (50S ribosomal protein L4); rplW (50S ribosomal protein L23); rplB (50S ribosomal protein L2); rpsS (30S ribosomal protein S19); rplV (50S ribosomal protein L22); rpsC (30S ribosomal protein S3); rplP (50S ribosomal protein L16); rpmC (50S ribosomal protein L29); rpsQ (30S ribosomal protein S17); rplN (50S ribosomal protein L14); rplX (50S ribosomal protein L24); rplE (50S ribosomal protein L5); rpsH (30S ribosomal protein S8); rplF (50S ribosomal protein L6); rpsE (30S ribosomal protein S5); rpmD (50S ribosomal protein L30); rplO (50S ribosomal protein L15); rpsM (30S ribosomal protein S13); rpsK (30S ribosomal protein S11); rplQ (50S ribosomal protein L17); rpsO (30S ribosomal protein S15); rplM (50S ribosomal protein L13); rpsI (30S ribosomal protein S9)
Mixed, incl. Organic hydroxy compound biosynthetic process, and HIT domain: KTR25254.1 (Epimerase); KTR25256.1 (acyl-CoA thioesterase); KTR25114.1 (Glyoxalase); KTR25097.1 (Hypothetical protein); KTR25098.1 (Hypothetical protein); KTR25099.1 (Hypothetical protein); KTR24989.1 (GTPase); KTR23221.1 (Hypothetical protein); KTR21683.1 (Hypothetical protein); thiM (Hydroxyethylthiazole kinase); thiL (Thiamine-monophosphate kinase); KTR09032.1 (Hypothetical protein); KTR08913.1 (Hypothetical protein); pdxS (Pyridoxal biosynthesis lyase PdxS); pdxT (Glutamine amidotransferase); KTR08903.1 (Transcriptional regulator); KTR03151.1 (Hypothetical protein)
Organic hydroxy compound biosynthetic process, and Thiamine metabolism: KTR25254.1 (Epimerase); KTR25256.1 (acyl-CoA thioesterase); KTR24989.1 (GTPase); KTR23221.1 (Hypothetical protein); KTR21683.1 (Hypothetical protein); thiM (Hydroxyethylthiazole kinase); thiL (Thiamine-monophosphate kinase); KTR09032.1 (Hypothetical protein); pdxS (Pyridoxal biosynthesis lyase PdxS); pdxT (Glutamine amidotransferase); KTR08903.1 (Transcriptional regulator); KTR03151.1 (Hypothetical protein)
Aldehyde biosynthetic process: KTR21683.1 (Hypothetical protein); KTR09032.1 (Hypothetical protein); pdxS (Pyridoxal biosynthesis lyase PdxS); pdxT (Glutamine amidotransferase); KTR08903.1 (Transcriptional regulator)
Small ribosomal subunit, and rRNA-binding: rpsF (30S ribosomal protein S6); rpsD (30S ribosomal protein S4); rpsL (30S ribosomal protein S12); rpsG (30S ribosomal protein S7); rpsS (30S ribosomal protein S19); rpsC (30S ribosomal protein S3); rplN (50S ribosomal protein L14); rpsH (30S ribosomal protein S8); rpsE (30S ribosomal protein S5); rpsM (30S ribosomal protein S13); rpsK (30S ribosomal protein S11); rpsO (30S ribosomal protein S15); rpsI (30S ribosomal protein S9)
Thiamine metabolism: KTR24989.1 (GTPase); KTR23221.1 (Hypothetical protein); thiM (Hydroxyethylthiazole kinase); thiL (Thiamine-monophosphate kinase); KTR03151.1 (Hypothetical protein)
HIT domain, and Glyoxalase-like domain, group 6: KTR25114.1 (Glyoxalase); KTR25097.1 (Hypothetical protein); KTR25098.1 (Hypothetical protein); KTR25099.1 (Hypothetical protein); KTR08913.1 (Hypothetical protein)
Small ribosomal subunit, and K Homology domain, type 2: rpsF (30S ribosomal protein S6); rpsD (30S ribosomal protein S4); rpsL (30S ribosomal protein S12); rpsG (30S ribosomal protein S7); rpsS (30S ribosomal protein S19); rpsC (30S ribosomal protein S3); rpsH (30S ribosomal protein S8); rpsK (30S ribosomal protein S11)
Mostly uncharacterized, incl. Protein binding, and PAC2 family: KTR25204.1 (Dihydrofolate reductase); KTR24067.1 (RNA helicase); KTR24070.1 (Hypothetical protein); KTR24101.1 (SAM-dependent methyltransferase); KTR24102.1 (Hydrolase); KTR24071.1 (Carboxylate--amine ligase); KTR24078.1 (Hypothetical protein); KTR24103.1 (Hypothetical protein); clpS (Clp protease ClpS); KTR23676.1 (Hypothetical protein); KTR21688.1 (Membrane protein); KTR21385.1 (Membrane protein); KTR21390.1 (Glutamine-synthetase); KTR21392.1 (Hypothetical protein); KTR21167.1 (Hypothetical protein); KTR21172.1 (PucR family transcriptional regulator); KTR20673.1 (GTP-binding protein TypA); KTR20693.1 (Hypothetical protein); KTR20694.1 (Hypothetical protein); KTR20717.1 (Membrane protein); KTR20721.1 (Hypothetical protein); KTR20556.1 (Hypothetical protein); KTR20401.1 (Aminomethyltransferase); KTR20402.1 (Fatty acid-binding protein); KTR20409.1 (Hypothetical protein); nucS (Hypothetical protein); KTR19888.1 (Hypothetical protein); KTR18962.1 (Hypothetical protein); whiB (Transcription factor WhiB); KTR17859.1 (Alcohol dehydrogenase); KTR17875.1 (ATPase); KTR16983.1 (Hypothetical protein); KTR15457.1 (Membrane protein); KTR15474.1 (Transcriptional regulator); KTR15467.1 (MerR family transcriptional regulator); KTR14770.1 (Hypothetical protein); KTR14752.1 (Integral membrane protein); KTR14772.1 (Hypothetical protein); KTR14755.1 (dUTPase); KTR14756.1 (Hypothetical protein); KTR14765.1 (Hypothetical protein); rbpA-2 (Electron transporter); whiA (Sporulation protein); KTR09378.1 (glmZ(sRNA)-inactivating NTPase); whiB-2 (WhiB family transcriptional regulator); KTR08769.1 (SAM-dependent methyltransferase); KTR08771.1 (Protein rarD); KTR03403.1 (Transcriptional regulator); KTR03351.1 (Membrane protein); KTR03352.1 (Septum formation initiator family protein); KTR03064.1 (ABC transporter ATP-binding protein)
Mostly uncharacterized, incl. PAC2 family, and Transcription factor WhiB: KTR24067.1 (RNA helicase); KTR24070.1 (Hypothetical protein); KTR24101.1 (SAM-dependent methyltransferase); KTR24102.1 (Hydrolase); KTR24071.1 (Carboxylate--amine ligase); KTR21688.1 (Membrane protein); KTR21385.1 (Membrane protein); KTR21390.1 (Glutamine-synthetase); KTR21392.1 (Hypothetical protein); KTR21172.1 (PucR family transcriptional regulator); KTR20673.1 (GTP-binding protein TypA); KTR20693.1 (Hypothetical protein); KTR20694.1 (Hypothetical protein); KTR20717.1 (Membrane protein); KTR20721.1 (Hypothetical protein); KTR20556.1 (Hypothetical protein); nucS (Hypothetical protein); KTR19888.1 (Hypothetical protein); KTR18962.1 (Hypothetical protein); whiB (Transcription factor WhiB); KTR17875.1 (ATPase); KTR15457.1 (Membrane protein); KTR15474.1 (Transcriptional regulator); KTR15467.1 (MerR family transcriptional regulator); KTR14770.1 (Hypothetical protein); KTR14752.1 (Integral membrane protein); KTR14772.1 (Hypothetical protein); KTR14755.1 (dUTPase); KTR14756.1 (Hypothetical protein); KTR14765.1 (Hypothetical protein); rbpA-2 (Electron transporter); whiA (Sporulation protein); KTR09378.1 (glmZ(sRNA)-inactivating NTPase); whiB-2 (WhiB family transcriptional regulator); KTR03403.1 (Transcriptional regulator); KTR03351.1 (Membrane protein); KTR03352.1 (Septum formation initiator family protein)
Mostly uncharacterized, incl. Transcription factor WhiB, and MerR-type HTH domain: KTR21688.1 (Membrane protein); KTR21385.1 (Membrane protein); KTR21390.1 (Glutamine-synthetase); KTR21392.1 (Hypothetical protein); KTR21172.1 (PucR family transcriptional regulator); KTR20693.1 (Hypothetical protein); KTR20694.1 (Hypothetical protein); KTR20717.1 (Membrane protein); KTR20721.1 (Hypothetical protein); KTR20556.1 (Hypothetical protein); nucS (Hypothetical protein); KTR19888.1 (Hypothetical protein); KTR18962.1 (Hypothetical protein); whiB (Transcription factor WhiB); KTR17875.1 (ATPase); KTR15457.1 (Membrane protein); KTR15474.1 (Transcriptional regulator); KTR15467.1 (MerR family transcriptional regulator); KTR14770.1 (Hypothetical protein); KTR14752.1 (Integral membrane protein); KTR14772.1 (Hypothetical protein); KTR14755.1 (dUTPase); KTR14756.1 (Hypothetical protein); KTR14765.1 (Hypothetical protein); rbpA-2 (Electron transporter); whiA (Sporulation protein); KTR09378.1 (glmZ(sRNA)-inactivating NTPase); whiB-2 (WhiB family transcriptional regulator); KTR03403.1 (Transcriptional regulator); KTR03351.1 (Membrane protein); KTR03352.1 (Septum formation initiator family protein)
Mostly uncharacterized, incl. Transcription factor WhiB, and MerR-type HTH domain: KTR21688.1 (Membrane protein); KTR21385.1 (Membrane protein); KTR20693.1 (Hypothetical protein); KTR20694.1 (Hypothetical protein); KTR20717.1 (Membrane protein); KTR20721.1 (Hypothetical protein); KTR20556.1 (Hypothetical protein); nucS (Hypothetical protein); KTR19888.1 (Hypothetical protein); KTR18962.1 (Hypothetical protein); whiB (Transcription factor WhiB); KTR17875.1 (ATPase); KTR15457.1 (Membrane protein); KTR15474.1 (Transcriptional regulator); KTR15467.1 (MerR family transcriptional regulator); KTR14770.1 (Hypothetical protein); KTR14752.1 (Integral membrane protein); KTR14772.1 (Hypothetical protein); KTR14755.1 (dUTPase); KTR14756.1 (Hypothetical protein); KTR14765.1 (Hypothetical protein); whiB-2 (WhiB family transcriptional regulator); KTR03403.1 (Transcriptional regulator); KTR03351.1 (Membrane protein); KTR03352.1 (Septum formation initiator family protein)
Mixed, incl. Transcription factor WhiB, and MerR-type HTH domain: KTR21385.1 (Membrane protein); KTR20693.1 (Hypothetical protein); KTR20694.1 (Hypothetical protein); KTR20717.1 (Membrane protein); KTR20721.1 (Hypothetical protein); KTR20556.1 (Hypothetical protein); nucS (Hypothetical protein); KTR19888.1 (Hypothetical protein); KTR18962.1 (Hypothetical protein); whiB (Transcription factor WhiB); KTR15457.1 (Membrane protein); KTR15474.1 (Transcriptional regulator); KTR15467.1 (MerR family transcriptional regulator); KTR14770.1 (Hypothetical protein); KTR14752.1 (Integral membrane protein); KTR14772.1 (Hypothetical protein); KTR14755.1 (dUTPase); KTR14756.1 (Hypothetical protein); KTR14765.1 (Hypothetical protein); whiB-2 (WhiB family transcriptional regulator)
Mixed, incl. Transcription factor WhiB, and MerR-type HTH domain: KTR20693.1 (Hypothetical protein); KTR20694.1 (Hypothetical protein); KTR20717.1 (Membrane protein); KTR20721.1 (Hypothetical protein); nucS (Hypothetical protein); KTR18962.1 (Hypothetical protein); whiB (Transcription factor WhiB); KTR15474.1 (Transcriptional regulator); KTR15467.1 (MerR family transcriptional regulator); KTR14765.1 (Hypothetical protein); whiB-2 (WhiB family transcriptional regulator)
Mixed, incl. Transcription factor WhiB, and Endonuclease NucS: KTR20721.1 (Hypothetical protein); nucS (Hypothetical protein); KTR18962.1 (Hypothetical protein); whiB (Transcription factor WhiB); KTR15474.1 (Transcriptional regulator); whiB-2 (WhiB family transcriptional regulator)
Mostly uncharacterized, incl. Evasion of host immune response: KTR21385.1 (Membrane protein); KTR20556.1 (Hypothetical protein); KTR19888.1 (Hypothetical protein); KTR14770.1 (Hypothetical protein); KTR14755.1 (dUTPase); KTR14756.1 (Hypothetical protein)
Mixed, incl. PAC2 family, and tRNA (adenine) methyltransferase activity: KTR24067.1 (RNA helicase); KTR24070.1 (Hypothetical protein); KTR24101.1 (SAM-dependent methyltransferase); KTR24102.1 (Hydrolase); KTR24071.1 (Carboxylate--amine ligase); KTR20673.1 (GTP-binding protein TypA)
Mostly uncharacterized, incl. Calycin, and DTXR-type HTH domain: KTR25204.1 (Dihydrofolate reductase); KTR24078.1 (Hypothetical protein); KTR24103.1 (Hypothetical protein); KTR21167.1 (Hypothetical protein); KTR20401.1 (Aminomethyltransferase); KTR20402.1 (Fatty acid-binding protein); KTR20409.1 (Hypothetical protein); KTR17859.1 (Alcohol dehydrogenase); KTR16983.1 (Hypothetical protein); KTR08769.1 (SAM-dependent methyltransferase); KTR08771.1 (Protein rarD)
Mixed, incl. DTXR-type HTH domain, and Helicase/UvrB, N-terminal: KTR25204.1 (Dihydrofolate reductase); KTR24078.1 (Hypothetical protein); KTR24103.1 (Hypothetical protein); KTR21167.1 (Hypothetical protein); KTR17859.1 (Alcohol dehydrogenase); KTR16983.1 (Hypothetical protein)
Mixed, incl. Peptidase S9, prolyl oligopeptidase, catalytic domain, and Flagellum site-determining protein YlxH/ Fe-S cluster assembling factor NBP35: KTR25236.1 (Lipopolysaccharide kinase); KTR20679.1 (Methyltransferase); KTR20681.1 (Methyltransferase type 12); KTR20682.1 (Sodium:proton antiporter); KTR20711.1 (Membrane protein); KTR20683.1 (Magnesium transporter); KTR20684.1 (Hypothetical protein); KTR19942.1 (Protease 2); KTR10421.1 (Hypothetical protein); KTR10422.1 (ADP-ribose pyrophosphatase)
Mixed, incl. Flagellum site-determining protein YlxH/ Fe-S cluster assembling factor NBP35, and Methyltransferase domain: KTR20681.1 (Methyltransferase type 12); KTR20682.1 (Sodium:proton antiporter); KTR20711.1 (Membrane protein); KTR20683.1 (Magnesium transporter); KTR20684.1 (Hypothetical protein)
GtrA-like protein, and SinI-like, DNA-binding domain: KTR19425.1 (Excisionase); KTR19426.1 (Hypothetical protein); KTR19427.1 (Hypothetical protein); KTR15742.1 (GtrA family protein); KTR11863.1 (Hypothetical protein); KTR05312.1 (Hypothetical protein)
Mixed, incl. Porphyrin-containing compound biosynthetic process, and Electron transport chain: KTR24077.1 (Pyridine nucleotide-disulfide oxidoreductase); KTR21045.1 (Subunit A of antiporter complex involved in resistance to high concent); KTR21046.1 (Na(+)/H(+) antiporter subunit); KTR21047.1 (Subunit D of antiporter complex involved in resistance to high concent); KTR21048.1 (Hypothetical protein); KTR20332.1 (Hypothetical protein); hemA (glutamyl-tRNA reductase); hemE (Uroporphyrinogen decarboxylase); KTR20334.1 (Hypothetical protein); KTR20335.1 (Hypothetical protein); KTR20336.1 (Hypothetical protein); KTR20337.1 (Hypothetical protein); KTR20338.1 (Chlorite dismutase); hemH (Ferrochelatase); KTR20370.1 (Porphobilinogen deaminase); KTR20371.1 (Delta-aminolevulinic acid dehydratase); hemL (Hypothetical protein); KTR19873.1 (Hypothetical protein); KTR19874.1 (Cytochrome C oxidase assembly protein); KTR19875.1 (Cytochrome BD ubiquinol oxidase subunit I); KTR19883.1 (Cytochrome c oxidase subunit IV); KTR19884.1 (Cytochrome C oxidase subunit I); KTR19885.1 (Cytochrome C oxidase subunit II); gltX (glutamyl-tRNA synthetase); KTR16574.1 (Cytochrome oxidase assembly protein); KTR14991.1 (Coproporphyrinogen III oxidase); KTR14992.1 (Hypothetical protein); KTR14016.1 (Sulfate permease); KTR14017.1 (Phosphoglycerate mutase); KTR14018.1 (Alkyl hydroperoxide reductase); KTR14026.1 (Cytochrome C biogenesis protein); KTR14027.1 (Cytochrome C biogenesis protein); KTR14019.1 (Cytochrome C biogenesis protein); KTR14029.1 (Hypothetical protein); KTR09816.1 (Hypothetical protein); ctaB (Protoheme IX farnesyltransferase); KTR07277.1 (NADH dehydrogenase); KTR06866.1 (Cytochrome B561); KTR06867.1 (Cystathionine beta-lyase); KTR06868.1 (Ubiquinol-cytochrome C reductase); KTR06869.1 (Ubiquinol-cytochrome c reductase cytochrome b subunit); KTR05668.1 (Hypothetical protein); KTR05674.1 (Hypothetical protein); KTR03349.1 (NADH dehydrogenase); KTR03071.1 (Sortase)
Oxidative phosphorylation, and Antiporter activity: KTR24077.1 (Pyridine nucleotide-disulfide oxidoreductase); KTR21045.1 (Subunit A of antiporter complex involved in resistance to high concent); KTR21046.1 (Na(+)/H(+) antiporter subunit); KTR21047.1 (Subunit D of antiporter complex involved in resistance to high concent); KTR21048.1 (Hypothetical protein); KTR19873.1 (Hypothetical protein); KTR19874.1 (Cytochrome C oxidase assembly protein); KTR19875.1 (Cytochrome BD ubiquinol oxidase subunit I); KTR19883.1 (Cytochrome c oxidase subunit IV); KTR19884.1 (Cytochrome C oxidase subunit I); KTR19885.1 (Cytochrome C oxidase subunit II); KTR16574.1 (Cytochrome oxidase assembly protein); KTR09816.1 (Hypothetical protein); ctaB (Protoheme IX farnesyltransferase); KTR07277.1 (NADH dehydrogenase); KTR06866.1 (Cytochrome B561); KTR06867.1 (Cystathionine beta-lyase); KTR06868.1 (Ubiquinol-cytochrome C reductase); KTR06869.1 (Ubiquinol-cytochrome c reductase cytochrome b subunit); KTR05668.1 (Hypothetical protein); KTR05674.1 (Hypothetical protein); KTR03349.1 (NADH dehydrogenase); KTR03071.1 (Sortase)
Oxidative phosphorylation, and SURF1 family: KTR24077.1 (Pyridine nucleotide-disulfide oxidoreductase); KTR19873.1 (Hypothetical protein); KTR19874.1 (Cytochrome C oxidase assembly protein); KTR19875.1 (Cytochrome BD ubiquinol oxidase subunit I); KTR19883.1 (Cytochrome c oxidase subunit IV); KTR19884.1 (Cytochrome C oxidase subunit I); KTR19885.1 (Cytochrome C oxidase subunit II); KTR16574.1 (Cytochrome oxidase assembly protein); KTR09816.1 (Hypothetical protein); ctaB (Protoheme IX farnesyltransferase); KTR07277.1 (NADH dehydrogenase); KTR06866.1 (Cytochrome B561); KTR06867.1 (Cystathionine beta-lyase); KTR06868.1 (Ubiquinol-cytochrome C reductase); KTR06869.1 (Ubiquinol-cytochrome c reductase cytochrome b subunit); KTR03349.1 (NADH dehydrogenase); KTR03071.1 (Sortase)
Oxidoreduction-driven active transmembrane transporter activity: KTR19883.1 (Cytochrome c oxidase subunit IV); KTR19884.1 (Cytochrome C oxidase subunit I); KTR19885.1 (Cytochrome C oxidase subunit II); KTR06866.1 (Cytochrome B561); KTR06867.1 (Cystathionine beta-lyase); KTR06868.1 (Ubiquinol-cytochrome C reductase); KTR06869.1 (Ubiquinol-cytochrome c reductase cytochrome b subunit)
NADH oxidation, and Cytochrome complex: KTR24077.1 (Pyridine nucleotide-disulfide oxidoreductase); KTR19873.1 (Hypothetical protein); KTR19874.1 (Cytochrome C oxidase assembly protein); KTR19875.1 (Cytochrome BD ubiquinol oxidase subunit I); KTR07277.1 (NADH dehydrogenase); KTR03349.1 (NADH dehydrogenase)
Proton-conducting membrane transporter, and Antiporter activity: KTR21045.1 (Subunit A of antiporter complex involved in resistance to high concent); KTR21046.1 (Na(+)/H(+) antiporter subunit); KTR21047.1 (Subunit D of antiporter complex involved in resistance to high concent); KTR21048.1 (Hypothetical protein); KTR05674.1 (Hypothetical protein)
